Organism: Zostera marina
Source: ZmarinaCyc enzyme list, placed on PMN pathways by enzyme name (computationally predicted pathway/genome database)

Reactions in order:
1. D-glucopyranose 6-phosphate <=> α-D-glucopyranose 1-phosphate (EC 5.4.2.2)
   enzyme: phosphoglucomutase, encoded by Zosma05g08730, Zosma01g13330, Zosma06g02250, Zosma06g02270, Zosma06g05180
2. α-D-glucopyranose 1-phosphate + UTP + H+ <=> UDP-α-D-glucose + diphosphate (EC 2.7.7.64, 2.7.7.9)
   no enzyme is linked to this step in the database

Genes (5): Zosma05g08730, Zosma01g13330, Zosma06g02250, Zosma06g02270, Zosma06g05180

Pathway name: UDP-α-D-glucose biosynthesis I

Identifier: PWY-7343
Synonyms: UDP-D-glucose biosynthesis
Pathway class: UDP-sugar Biosynthesis
Part of: sucrose biosynthesis I (from photosynthesis)
Evidence in the reference record: experimental

Summary (from the reference record of this pathway):
D-glucose is an extremely abundant monosaccharide that is used as an energy source in most organisms, from bacteria to humans. In humans D-glucose is the key source of energy, through aerobic respiration, but other organisms can also metabolize glucose by anaerobic respiration and fermentation. D-Glucose is also used as a precursor for the synthesis of several important substances, such as cellulose and chitin. Many organisms store glucose as an energy and carbon reserve in the form of polymers such as starch and glycogen. In addition, D-glucose is often added onto certain proteins and lipids through glycosylation, which is often critical for their functioning. The form of D-glucose used in biosynthesis is the activated sugar-nucleotide form, and usually the UDP-derived form UDP-α-D-glucose. This common activated form of glucose participates in a variety of enzymatic reactions in the cell, including the synthesis of many polysaccharaides (such as glycogen, starch, laminarin and cellulose), disaccharides (such as sucrose and α,α-trehalose) and a very large number of β-glucosides. It is also the starting molecule for the synthesis of many modified sugars that participate in the synthesis of surface polysaccharides such as the O-antigens of Gram-negative bacteria and the S-layer of Gram-positive bacteria (see superpathway of UDP-glucose-derived O-antigen building blocks biosynthesis). UDP-α-D-glucose can be converted by the enzyme EC 5.1.3.2, UDP-glucose 4-epimerase into UDP-α-D-galactose, which is a precursor for many polysaccharides on its own. It has been suggested that UDP-D-glucose can also act as an extracellular signaling molecule [PMID 12695547].
